RAB GEFs exchange GTP for GDP on RABs

Organism: Rattus norvegicus
Source: Reactome R-RNO-8876198

Inferred computationally, by protein orthology, from the curated human pathway; names of forms and residue numbers follow that pathway's proteins.

Parent pathway: Rab regulation of trafficking

Evidence (PubMed): 8631982, 21250943, 18532927, 22251903, 27246931, 20466531, 19603039, 23303910, 8662963, 20512138, 21330364, 14574414, 8349690, 8164745, 16855591, 22694141, 25402849, 25341920, 7991565, 7957092, 1944536, 23898197

Steps, following the curated links (steps without a link are placed after those that make their inputs):

Step 1: Active AKT phosphorylates DENND1A and DENND1B in response to insulin signaling
Reaction: 2 ATP + DENND1A, DENND1B => p-2S DENND1A, DENND1B + 2 ADP
Location: cytosol
Catalyst: Active AKT, protein serine/threonine kinase activity (active unit: Active AKT) (EC 2.7.11.-)
Where:
  DENND1A, DENND1B = any of DENND1A, Dennd1b
  p-2S DENND1A, DENND1B = any of phospho-Dennd1a, phospho-Dennd1b
  phospho-Dennd1a: with O-phospho-L-serine at 536, O-phospho-L-serine at 538
  phospho-Dennd1b: with 2 x O-phospho-L-serine
  Active AKT = any of p-T308,S473-AKT1 (Akt1), Phospho-Akt2, Phospho-Akt3
  p-T308,S473-AKT1 (Akt1): with O-phospho-L-threonine at 308, O-phospho-L-serine at 473
  Phospho-Akt2: with O-phospho-L-threonine at 309, O-phospho-L-serine at 474
  Phospho-Akt3: with O-phospho-L-threonine at 305, O-phospho-L-serine at 472
Evidence (PubMed): 26055712, 22762500, 23684622
Followed by: step 2

Step 2: YWHAE dimer binds phosphorylated DENND1 proteins
Reaction: p-2S DENND1A, DENND1B + YWHAE dimer => p-2S-DENND1A,B:YWHAE dimer
Location: cytosol
Where:
  YWHAE dimer = complex of 2 YWHAE
  p-2S-DENND1A,B:YWHAE dimer = complex of p-2S DENND1A, DENND1B, YWHAE dimer
Evidence (PubMed): 26055712, 22762500, 23684622
Followed by: step 3

Step 3: DENND1s exchange GTP for GDP on RAB35
Reaction: GTP [cytosol] + GGC-RAB35:GDP:GDIs,CHMs [cytosol] => GDP [cytosol] + GDIs,CHMs [cytosol] + GGC-RAB35:GTP [recycling endosome membrane]
Catalyst: RAB35 GEFs [cytosol], guanyl-nucleotide exchange factor activity
Where:
  GGC-RAB35:GDP:GDIs,CHMs = complex of GGC-RAB35:GDP, GDIs,CHMs
  GGC-RAB35:GDP = complex of GDP, GGC-RAB35 (Rab35)
  GGC-RAB35 (Rab35): with S-geranylgeranyl-L-cysteine at 200, S-geranylgeranyl-L-cysteine at 201
  GDIs,CHMs = any of CHM, CHML, GDI1, GDI2
  GGC-RAB35:GTP = complex of GTP, GGC-RAB35 (Rab35)
  RAB35 GEFs = any of DENND1A, Dennd1b, Dennd1c, p-2S-DENND1A,B:YWHAE dimer
Evidence (PubMed): 22065758, 21706022, 20159556, 27246931, 21951725, 19729655, 21330364, 17562788, 18354496, 20154091, 16950109, 22072793, 22762500, 20404108, 21458671, 27329675, 20937701, 23684622

Step 4: p-ULK1 phosphorylates DENND3
Reaction: 2 ATP + DENND3 => phospho-Dennd3 + 2 ADP
Location: cytosol
Catalyst: p-T180,S317,S467,S556,S638,T575-ULK1 (Ulk1), protein serine/threonine kinase activity (EC 2.7.11.-)
Where:
  phospho-Dennd3: with O-phospho-L-serine at 472, O-phospho-L-serine at 490
  p-T180,S317,S467,S556,S638,T575-ULK1 (Ulk1): with O-phospho-L-threonine at 180, O-phospho-L-serine at 317, O-phospho-L-serine at 467, O-phospho-L-serine at 556, O-phospho-L-threonine at 575, O-phospho-L-serine at 638
Evidence (PubMed): 24719330, 26434594, 25925668, 23295650, 23147242, 23478338, 21718402, 20937701, 26177209
Follows, from another pathway: Thr-180 of ULK1 is phosphorylated (in Macroautophagy)
Followed by: step 5

Step 5: DENND3 exchanges GTP for GDP on RAB12
Reaction: GCC-RAB12:GDP:GDIs,CHMs [cytosol] + GTP [cytosol] => GDP [cytosol] + GDIs,CHMs [cytosol] + GGC-RAB12:GTP [recycling endosome membrane]
Catalyst: DENND3 [cytosol], guanyl-nucleotide exchange factor activity
Where:
  GCC-RAB12:GDP:GDIs,CHMs = complex of GDIs,CHMs, GGC-RAB12:GDP
  GGC-RAB12:GDP = complex of GDP, GGC-RAB12 (Rab12)
  GGC-RAB12 (Rab12): with S-geranylgeranyl-L-cysteine at 243, S-geranylgeranyl-L-cysteine at 244
  GGC-RAB12:GTP = complex of GGC-RAB12 (Rab12), GTP
  DENND3 = any of phospho-Dennd3, DENND3
Evidence (PubMed): 24719330, 26434594, 25925668, 23357852, 27246931, 25341920, 20937701, 21718402, 23478338, 26177209

Step 6: RAB9 GEFs exchange GTP for GDP on RAB9
Reaction: GTP [cytosol] + GGC-RAB9:GDP:GDIs,CHMs [cytosol] => GDP [cytosol] + GGC-RAB9:GTP [trans-Golgi network membrane] + GDIs,CHMs [cytosol]
Catalyst: RAB9 GEFs [cytosol], guanyl-nucleotide exchange factor activity
Where:
  GGC-RAB9:GDP:GDIs,CHMs = complex of GGC-RAB9:GDP, GDIs,CHMs
  GGC-RAB9:GDP = complex of GDP, GGC-RAB9
  GGC-RAB9 = any of GGC-RAB9A (Rab9a), GGC-RAB9B
  GGC-RAB9A (Rab9a): with S-geranylgeranyl-L-cysteine at 200, S-geranylgeranyl-L-cysteine at 201
  GGC-RAB9B: with S-geranylgeranyl-L-cysteine at 200, S-geranylgeranyl-L-cysteine at 201
  GGC-RAB9:GTP = complex of GTP, GGC-RAB9
  RAB9 GEFs = any of Dennd2a, A0A8I6ANG7, Dennd2c, A0A8I6ACY0
Evidence (PubMed): 9590177, 21421921, 19490898, 19620288, 18367545, 25343031, 27246931, 25341920, 20937701

Step 7: RAB13 GEFs exchange GTP for GDP on RAB13
Reaction: GGC-RAB13:GDP:GDIs,CHMs [cytosol] + GTP [cytosol] => GDP [cytosol] + GGC-RAB13:GTP [cell junction] + GDIs,CHMs [cytosol]
Catalyst: RAB13 GEFs [cytosol], guanyl-nucleotide exchange factor activity
Where:
  GGC-RAB13:GDP:GDIs,CHMs = complex of GGC-RAB13:GDP, GDIs,CHMs
  GGC-RAB13:GDP = complex of GDP, GGC-RAB13 (Rab13)
  GGC-RAB13 (Rab13): with S-geranylgeranyl-L-cysteine at 200
  GGC-RAB13:GTP = complex of GGC-RAB13 (Rab13), GTP
  RAB13 GEFs = any of A0A8I6ANG7, Dennd1c
Evidence (PubMed): 26538022, 18779367, 27246931, 20008558, 15528189, 12058051, 27044746, 15096524, 18094055, 16525024, 22072793, 21041651, 25713415, 25074980, 16373702, 25341920, 24967941, 20937701

Step 8: RAB3GAP1:RAB3GAP2 exchanges GTP for GDP on RAB18
Reaction: GGC-RAB18:GDP:GDIs,CHMs [cytosol] + GTP [cytosol] => GDP [cytosol] + GDIs,CHMs [cytosol] + GGC-RAB18:GTP [endoplasmic reticulum membrane]
Catalyst: RAB3GAP1:RAB3GAP2 [cytosol], guanyl-nucleotide exchange factor activity
Where:
  GGC-RAB18:GDP:GDIs,CHMs = complex of GDIs,CHMs, GGC-RAB18:GDP
  GGC-RAB18:GDP = complex of GDP, GGC-RAB18 (Rab18)
  GGC-RAB18 (Rab18): with S-geranylgeranyl-L-cysteine at 203
  GGC-RAB18:GTP = complex of GGC-RAB18 (Rab18), GTP
  RAB3GAP1:RAB3GAP2 = complex of Rab3gap1(2-981), Rab3gap2
Evidence (PubMed): 23176487, 16207721, 23333653, 24891604, 23420520, 18664496, 17488286, 15914536, 9030515, 9733780

Step 9: DENND6A,B exchange GTP for GDP on RAB14
Reaction: GTP [cytosol] + GGC-RAB14:GDP:GDIs,CHMs [cytosol] => GDP [cytosol] + GDIs,CHMs [cytosol] + GGC-RAB14:GTP [recycling endosome membrane]
Catalyst: DENND6A,B [cytosol], guanyl-nucleotide exchange factor activity
Where:
  GGC-RAB14:GDP:GDIs,CHMs = complex of GDIs,CHMs, GGC-RAB14:GDP
  GGC-RAB14:GDP = complex of GDP, GGC-RAB14 (Rab14)
  GGC-RAB14 (Rab14): with S-geranylgeranyl-L-cysteine at 213, S-geranylgeranyl-L-cysteine at 215
  GGC-RAB14:GTP = complex of GTP, GGC-RAB14 (Rab14)
  DENND6A,B = any of Dennd6a, Dennd6b
Evidence (PubMed): 24694596, 20592283, 15958533, 26936971, 22595670, 15692570, 27246931, 25341920, 23444368, 12475894

Step 10: RIC1-RGP1 exchanges GTP for GDP on RAB6
Reaction: GGC-RAB6:GDP:GDIs,CHMs [cytosol] + GTP [cytosol] => GDP [cytosol] + GGC-RAB6:GTP [trans-Golgi network membrane] + GDIs,CHMs [cytosol]
Catalyst: RIC1:RGP1 [cytosol], guanyl-nucleotide exchange factor activity
Where:
  GGC-RAB6:GDP:GDIs,CHMs = complex of GGC-RAB6:GDP, GDIs,CHMs
  GGC-RAB6:GDP = complex of GDP, GGC-RAB6
  GGC-RAB6 = any of GGC-RAB6A (Rab6a), GGC-RAB6B
  GGC-RAB6A (Rab6a): with S-geranylgeranyl-L-cysteine at 206, S-geranylgeranyl-L-cysteine at 208
  GGC-RAB6B: with S-geranylgeranyl-L-cysteine at 206, S-geranylgeranyl-L-cysteine at 208
  GGC-RAB6:GTP = complex of GTP, GGC-RAB6
  RIC1:RGP1 = complex of RIC1, RGP1
Evidence (PubMed): 15878329, 23091056, 21183348, 21421921, 19620288, 18367545, 27246931, 25341920, 10990452, 19109890, 11689439

Step 11: DENND5A,B exchange GTP for GDP on RAB39
Reaction: GTP [cytosol] + GGC-RAB39:GDP:GDIs,CHMs [cytosol] => GDP [cytosol] + GDIs,CHMs [cytosol] + GGC-RAB39:GTP [Golgi membrane]
Catalyst: DENND5A,B [cytosol], guanyl-nucleotide exchange factor activity
Where:
  GGC-RAB39:GDP:GDIs,CHMs = complex of GDIs,CHMs, GGC-RAB39:GDP
  GGC-RAB39:GDP = complex of GDP, GGC-RAB39A
  GGC-RAB39A: with S-geranylgeranyl-L-cysteine at 215, S-geranylgeranyl-L-cysteine at 217
  GGC-RAB39:GTP = complex of GGC-RAB39A, GTP
  DENND5A,B = any of Dennd5a, DENND5B
Evidence (PubMed): 20159109, 22581368, 12684051, 23839779, 20937701, 23239882

Step 12: RAB5 GEFs exchange GTP for GDP on RAB5
Reaction: GTP [cytosol] + GGC-RAB5:GDP:GDIs,CHMs [cytosol] => GDP [cytosol] + GGC-RAB5:GTP [early endosome membrane] + GDIs,CHMs [cytosol]
Catalyst: RAB5 GEFs [cytosol], guanyl-nucleotide exchange factor activity
Where:
  GGC-RAB5:GDP:GDIs,CHMs = complex of GDIs,CHMs, GGC-RAB5:GDP
  GGC-RAB5:GDP = complex of GDP, GGC-RAB5
  GGC-RAB5 = any of GGC-RAB5A (Rab5a), GGC-RAB5B, GGC-RAB5C
  GGC-RAB5A (Rab5a): with S-geranylgeranyl-L-cysteine at 212, S-geranylgeranyl-L-cysteine at 213
  GGC-RAB5B: with S-geranylgeranyl-L-cysteine at 212, S-geranylgeranyl-L-cysteine at 213
  GGC-RAB5C: with S-geranylgeranyl-L-cysteine at 213, S-geranylgeranyl-L-cysteine at 214
  GGC-RAB5:GTP = complex of GTP, GGC-RAB5
  RAB5 GEFs = any of GAPVD1, RIN1, RIN2, RIN3, ALS2 dimer, ALS2CL dimer, RABGEF1, RINL
  ALS2 dimer = complex of 2 ALS2
  ALS2CL dimer = complex of 2 ALS2CL
Evidence (PubMed): 1900457, 16410077, 11703925, 17239822, 22622570, 27246931, 15247254, 9323142, 10818110, 12972505, 15388334, 2115402, 21445324, 1516130, 25341920, 21586568, 12427552

Step 13: HPS1:HPS4 exchange GTP for GDP on RAB32 and RAB38
Reaction: RAB32,RAB38:GDP:GDIs,CHMs [cytosol] + GTP [cytosol] => GDP [cytosol] + RAB32,RAB38:GTP [melanosome membrane] + GDIs,CHMs [cytosol]
Catalyst: HPS1:HPS4 [cytosol], guanyl-nucleotide exchange factor activity
Where:
  RAB32,RAB38:GDP:GDIs,CHMs = complex of GDIs,CHMs, RAB32,RAB38:GDP
  RAB32,RAB38:GDP = complex of GDP, GGC-RAB38
  GGC-RAB38: with S-geranylgeranyl-L-cysteine at 208
  RAB32,RAB38:GTP = complex of GTP, GGC-RAB38
  HPS1:HPS4 = complex of HPS4, HPS1
Evidence (PubMed): 17043139, 11917121, 18477474, 19403694, 17671165, 22511774, 23247405, 27246931, 21187289, 22171327, 23084991

Step 14: DENND4s exchange GTP for GDP on RAB10
Reaction: GTP [cytosol] + GGC-RAB10:GDP:GDIs,CHMs [cytosol] => GDP [cytosol] + GDIs,CHMs [cytosol] + GGC-RAB10:GTP [cytoplasmic vesicle membrane]
Catalyst: DENND4s [cytosol], guanyl-nucleotide exchange factor activity
Where:
  GGC-RAB10:GDP:GDIs,CHMs = complex of GDIs,CHMs, GGC-RAB10:GDP
  GGC-RAB10:GDP = complex of GDP, GGC-RAB10 (Rab10)
  GGC-RAB10 (Rab10): with S-geranylgeranyl-L-cysteine at 199, S-geranylgeranyl-L-cysteine at 200
  GGC-RAB10:GTP = complex of GGC-RAB10 (Rab10), GTP
  DENND4s = any of Dennd4a, Dennd4b, DENND4C
Evidence (PubMed): 7688123, 23713133, 18076383, 17132146, 27246931, 25341920, 22908308, 16641372, 23263280, 20937701

Step 15: RAB21 GEFs exchange GTP for GDP on RAB21
Reaction: GTP [cytosol] + GGC-RAB21:GDP:GDIs,CHMs [cytosol] => GDP [cytosol] + GDIs,CHMs [cytosol] + GGC-RAB21:GTP [early endosome membrane]
Catalyst: RAB21 GEFs [cytosol], guanyl-nucleotide exchange factor activity
Where:
  GGC-RAB21:GDP:GDIs,CHMs = complex of GGC-RAB21:GDP, GDIs,CHMs
  GGC-RAB21:GDP = complex of GDP, GGC-RAB21 (Rab21)
  GGC-RAB21 (Rab21): with S-geranylgeranyl-L-cysteine at 221, S-geranylgeranyl-L-cysteine at 222
  GGC-RAB21:GTP = complex of GGC-RAB21 (Rab21), GTP
  RAB21 GEFs = any of ANKRD27, SBF1, SBF2
Evidence (PubMed): 22705394, 19745841, 16754960, 16525121, 27246931, 22648168, 26925400, 18804435, 22171327, 27103185, 15561770, 25648148

Step 16: RAB8 GEFs exchange GTP for GDP on RAB8
Reaction: GGC-RAB8:GDP:GDIs,CHMs [cytosol] + GTP [cytosol] => GDP [cytosol] + GDIs,CHMs [cytosol] + GGC-RAB8:GTP [trans-Golgi network membrane]
Catalyst: RAB8 GEFs [cytosol], guanyl-nucleotide exchange factor activity
Where:
  GGC-RAB8:GDP:GDIs,CHMs = complex of GDIs,CHMs, GGC-RAB8:GDP
  GGC-RAB8:GDP = complex of GDP, GGC-RAB8
  GGC-RAB8 = any of GGC-RAB8A (Rab8a), GGC-RAB8B (Rab8b)
  GGC-RAB8A (Rab8a): with S-geranylgeranyl-L-cysteine at 204
  GGC-RAB8B (Rab8b): with S-geranylgeranyl-L-cysteine at 204
  GGC-RAB8:GTP = complex of GTP, GGC-RAB8
  RAB8 GEFs = any of RAB3IP, Dennd1c, Rab3il1
Evidence (PubMed): 17208202, 17574030, 21216617, 27246931, 8408203, 22653444, 21273506, 21041651, 22365832, 12221131, 20308558, 24296415, 22983554, 25341920, 18701652, 22433857, 17646400, 20937701

Step 17: TRAPPC complexes exchange GTP for GDP on RAB1
Reaction: GGC-RAB1:GDP:GDIs,CHMs [cytosol] + GTP [cytosol] => GDP [cytosol] + GDIs,CHMs [cytosol] + GGC-RAB1:GTP [transport vesicle membrane]
Catalyst: TRAPPCs [cytosol], guanyl-nucleotide exchange factor activity
Where:
  GGC-RAB1:GDP:GDIs,CHMs = complex of GGC-RAB1:GDP, GDIs,CHMs
  GGC-RAB1:GDP = any of GGC-RAB1A:GDP, GGC-RAB1B:GDP
  GGC-RAB1A:GDP = complex of GDP, GGC-RAB1A (Rab1a)
  GGC-RAB1A (Rab1a): with S-geranylgeranyl-L-cysteine at 204, S-geranylgeranyl-L-cysteine at 205
  GGC-RAB1B:GDP = complex of GDP, GGC-RAB1B (Rab1b)
  GGC-RAB1B (Rab1b): with S-geranylgeranyl-L-cysteine at 200, S-geranylgeranyl-L-cysteine at 201
  GGC-RAB1:GTP = any of GGC-RAB1A:GTP, GGC-RAB1B:GTP
  GGC-RAB1A:GTP = complex of GTP, GGC-RAB1A (Rab1a)
  GGC-RAB1B:GTP = complex of GGC-RAB1B (Rab1b), GTP
  TRAPPCs = any of TRAPPCII, TRAPPCIII
  TRAPPCII = complex of Trappc1, Trappc9, Trappc5, Trappc6b, Trappc6a, Trappc2, Trappc4, Trappc10, Trappc2l, Trappc3
  TRAPPCIII = complex of Trappc8, Trappc2, Trappc11, Trappc10, Trappc1, Trappc9, Trappc5, Trappc6b, Trappc6a, Trappc4, Trappc13, Trappc2l, Trappc3, Trappc12
Evidence (PubMed): 22013193, 21532587, 18585354, 11038176, 27041585, 23378591, 19656848, 27246931, 25341920, 24917561, 23176493, 17287728

Step 18: MON1:CCZ1 exchanges GTP for GDP on RAB7
Reaction: GGC-RAB7:GDP:GDIs,CHMs [cytosol] + GTP [cytosol] => GDP [cytosol] + GGC-RAB7:GTP [lysosomal membrane] + GDIs,CHMs [cytosol]
Catalyst: MON1:CCZ1 [cytosol], guanyl-nucleotide exchange factor activity
Where:
  GGC-RAB7:GDP:GDIs,CHMs = complex of GDIs,CHMs, GGC-RAB7:GDP
  GGC-RAB7:GDP = complex of GDP, GGC-RAB7
  GGC-RAB7 = any of GGC-RAB7A (Rab7a), GGC-RAB7B
  GGC-RAB7A (Rab7a): with S-geranylgeranyl-L-cysteine at 205, S-geranylgeranyl-L-cysteine at 221
  GGC-RAB7B: with S-geranylgeranyl-L-cysteine at 198, S-geranylgeranyl-L-cysteine at 199
  GGC-RAB7:GTP = complex of GGC-RAB7, GTP
  MON1:CCZ1 = complex of MON1, CCZ1
  MON1 = any of MON1A, MON1B
Evidence (PubMed): 12364329, 23351085, 20305638, 23220125, 27246931, 15138286, 8522602, 21683469, 23084991, 23645161, 11179213, 2115402, 9020161, 20797862, 25341920, 12944476, 20434987, 20851765

Step 19: RAB3 GEFs exchange GTP for GDP on RAB3A
Reaction: GTP [cytosol] + GGC-RAB3A:GDP:GDIs,CHMs [cytosol] => GDP [cytosol] + GDIs,CHMs [cytosol] + GGC-RAB3A:GTP [secretory granule membrane]
Catalyst: RAB3 GEFs [cytosol], guanyl-nucleotide exchange factor activity
Where:
  GGC-RAB3A:GDP:GDIs,CHMs = complex of GDIs,CHMs, GGC-RAB3A:GDP
  GGC-RAB3A:GDP = complex of GDP, GGC-RAB3A (Rab3a)
  GGC-RAB3A (Rab3a): with S-geranylgeranyl-L-cysteine at 218, S-geranylgeranyl-L-cysteine at 220
  GGC-RAB3A:GTP = complex of GGC-RAB3A (Rab3a), GTP
  RAB3 GEFs = any of Rab3il1, MADD
Evidence (PubMed): 1845915, 12244319, 9020086, 9136770, 21776405, 27246931, 25341920, 8144603, 11516400, 16571673, 20937701, 7911226

Step 20: RAB31 GEFs exchange GTP for GDP on RAB31
Reaction: GTP [cytosol] + GGC-RAB31:GDP:GDIs,CHMs [cytosol] => GDP [cytosol] + GDIs,CHMs [cytosol] + GGC-RAB31:GTP [early endosome membrane]
Catalyst: RAB31 GEFs [cytosol], guanyl-nucleotide exchange factor activity
Where:
  GGC-RAB31:GDP:GDIs,CHMs = complex of GDIs,CHMs, GGC-RAB31:GDP
  GGC-RAB31:GDP = complex of GDP, GGC-RAB31 (Rab31)
  GGC-RAB31 (Rab31): with S-geranylgeranyl-L-cysteine at 193, S-geranylgeranyl-L-cysteine at 194
  GGC-RAB31:GTP = complex of GGC-RAB31 (Rab31), GTP
  RAB31 GEFs = any of GAPVD1, RIN3
Evidence (PubMed): 19345684, 11746448, 19725050, 11784320, 16410077, 8863739, 25472813, 26245486, 12972505, 17189207, 17678623, 21586568, 24644286

Step 21: MADD exchanges GTP for GDP on RAB27
Reaction: GTP [cytosol] + GGC-RAB27:GDP:GDIs,CHMs [cytosol] => GDP [cytosol] + GDIs,CHMs [cytosol] + RAB27:GTP [melanosome membrane]
Catalyst: MADD [cytosol], guanyl-nucleotide exchange factor activity
Where:
  GGC-RAB27:GDP:GDIs,CHMs = complex of GDIs,CHMs, RAB27:GDP
  RAB27:GDP = any of GGC-RAB27A:GDP, GGC-RAB27B:GDP
  GGC-RAB27A:GDP = complex of GDP, GGC-RAB27A (Rab27a)
  GGC-RAB27A (Rab27a): with S-geranylgeranyl-L-cysteine at 219, S-geranylgeranyl-L-cysteine at 221
  GGC-RAB27B:GDP = complex of GDP, GGC-RAB27B (Rab27b)
  GGC-RAB27B (Rab27b): with S-geranylgeranyl-L-cysteine at 216, S-geranylgeranyl-L-cysteine at 218
  RAB27:GTP = any of GGC-RAB27A:GTP, GGC-RAB27B:GTP
  GGC-RAB27A:GTP = complex of GGC-RAB27A (Rab27a), GTP
  GGC-RAB27B:GTP = complex of GGC-RAB27B (Rab27b), GTP
Evidence (PubMed): 18559336, 21554507, 23678941, 16571673, 20937701, 16880209

Members (87): A0A8I6ACY0, A0A8I6ANG7, Akt1, Akt2, Akt3, Als2, Als2cl, Ankrd27, Ccz1, Chm, Chml, Dennd1a, Dennd1b, Dennd1c, Dennd2a, Dennd2c, Dennd3, Dennd4a, Dennd4b, Dennd4c, Dennd5a, Dennd5b, Dennd6a, Dennd6b, Gapvd1, Gdi1, Gdi2, Hps1, Hps4, Madd, Mon1a, Mon1b, Rab10, Rab12, Rab13, Rab14, Rab18, Rab1a, Rab1b, Rab21, Rab27a, Rab27b, Rab31, Rab35, Rab38, Rab39a, Rab3a, Rab3gap1, Rab3gap2, Rab3il1, Rab3ip, Rab5a, Rab5b, Rab5c, Rab6a, Rab6b, Rab7a, Rab7b, Rab8a, Rab8b, Rab9a, Rab9b, Rabgef1, Rgp1, Ric1, Rin1, Rin2, Rin3, Rinl, Sbf1, Sbf2, Trappc1, Trappc10, Trappc11, Trappc12, Trappc13, Trappc2, Trappc2l, Trappc3, Trappc4, Trappc5, Trappc6a, Trappc6b, Trappc8, Trappc9, Ulk1, Ywhae